A KEGG organism pathway
Organism: Naasia aerilata (Prokaryotes > Bacteria > Actinomycetota > Naasia)
The steps and any description are KEGG's general ones. This genome's genes are matched to them by orthology.
Only part of this genome's gene assignments is listed here.

[Reactions]
* L-Tyrosine <=> 3-(4-Hydroxyphenyl)pyruvate. L-Tyrosine + 2-Oxoglutarate <=> 3-(4-Hydroxyphenyl)pyruvate + L-Glutamate (R00734, EC 2.6.1.9). Catalysed by histidinol-phosphate aminotransferase: pat (GCM126_12560).

Name of this pathway: Novobiocin biosynthesis - Naasia aerilata
KEGG pathway naei00401
Class: Metabolism > Biosynthesis of other secondary metabolites
